Pathway: Purine metabolism - Natronorubrum bangense
KEGG pathway nbg00230
Organism: Natronorubrum bangense (Prokaryotes > Archaea > Methanobacteriota > Natronorubrum)
Projected from a reference pathway through KEGG orthologs, so not all of it need apply to this organism.
Class: Metabolism > Nucleotide metabolism

[De novo purine biosynthesis, PRPP + glutamine => IMP (module M00048, complete in this genome)]
Step 1: 5-Phospho-alpha-D-ribose 1-diphosphate + L-Glutamine => 5-Phosphoribosylamine. 5-Phosphoribosylamine + Diphosphate + L-Glutamate <=> L-Glutamine + 5-Phospho-alpha-D-ribose 1-diphosphate + H2O (R01072, EC 2.4.2.14). Catalysed by amidophosphoribosyltransferase: purF (DV706_10990).
Step 2: 5-Phosphoribosylamine => 5'-Phosphoribosylglycinamide. ATP + 5-Phosphoribosylamine + Glycine <=> ADP + Orthophosphate + 5'-Phosphoribosylglycinamide (R04144, EC 6.3.4.13). Catalysed by phosphoribosylamine---glycine ligase: purD (DV706_13500).
Step 3: 5'-Phosphoribosylglycinamide => 5'-Phosphoribosyl-N-formylglycinamide. 10-Formyltetrahydrofolate + 5'-Phosphoribosylglycinamide <=> Tetrahydrofolate + 5'-Phosphoribosyl-N-formylglycinamide (R04325, EC 2.1.2.2). Catalysed by phosphoribosylglycinamide/phosphoribosylaminoimidazolecarboxamide formyltransferase: DV706_03465.
Step 4: 5'-Phosphoribosyl-N-formylglycinamide => 2-(Formamido)-N1-(5'-phosphoribosyl)acetamidine. ATP + 5'-Phosphoribosyl-N-formylglycinamide + L-Glutamine + H2O <=> ADP + Orthophosphate + 2-(Formamido)-N1-(5'-phosphoribosyl)acetamidine + L-Glutamate (R04463, EC 6.3.5.3). Catalysed by phosphoribosylformylglycinamidine synthase subunit PurS: purS (DV706_04255); phosphoribosylformylglycinamidine synthase subunit PurQ / glutaminase: purQ (DV706_04260); phosphoribosylformylglycinamidine synthase subunit PurL: purL (DV706_12870).
Step 5: 2-(Formamido)-N1-(5'-phosphoribosyl)acetamidine => Aminoimidazole ribotide. ATP + 2-(Formamido)-N1-(5'-phosphoribosyl)acetamidine <=> ADP + Orthophosphate + Aminoimidazole ribotide (R04208, EC 6.3.3.1). Catalysed by phosphoribosylformylglycinamidine cyclo-ligase: DV706_13125.
Step 6: Aminoimidazole ribotide => 5-Carboxyamino-1-(5-phospho-D-ribosyl)imidazole. ATP + Aminoimidazole ribotide + HCO3- <=> ADP + Orthophosphate + 5-Carboxyamino-1-(5-phospho-D-ribosyl)imidazole (R07404, EC 6.3.4.18). Catalysed by 5-(carboxyamino)imidazole ribonucleotide synthase: DV706_02380.
Step 7: 5-Carboxyamino-1-(5-phospho-D-ribosyl)imidazole <=> 1-(5-Phospho-D-ribosyl)-5-amino-4-imidazolecarboxylate (R07405, EC 5.4.99.18). Catalysed by 5-(carboxyamino)imidazole ribonucleotide mutase: DV706_02375.
Step 8: 1-(5-Phospho-D-ribosyl)-5-amino-4-imidazolecarboxylate <=> 1-(5'-Phosphoribosyl)-5-amino-4-(N-succinocarboxamide)-imidazole. ATP + 1-(5-Phospho-D-ribosyl)-5-amino-4-imidazolecarboxylate + L-Aspartate <=> ADP + Orthophosphate + 1-(5'-Phosphoribosyl)-5-amino-4-(N-succinocarboxamide)-imidazole (R04591, EC 6.3.2.6). Catalysed by phosphoribosylaminoimidazole-succinocarboxamide synthase: DV706_04205.
Step 9: 1-(5'-Phosphoribosyl)-5-amino-4-(N-succinocarboxamide)-imidazole <=> 1-(5'-Phosphoribosyl)-5-amino-4-imidazolecarboxamide. 1-(5'-Phosphoribosyl)-5-amino-4-(N-succinocarboxamide)-imidazole <=> Fumarate + 1-(5'-Phosphoribosyl)-5-amino-4-imidazolecarboxamide (R04559, EC 4.3.2.2). Catalysed by adenylosuccinate lyase: DV706_03460.
Step 10: 1-(5'-Phosphoribosyl)-5-amino-4-imidazolecarboxamide => 1-(5'-Phosphoribosyl)-5-formamido-4-imidazolecarboxamide. 10-Formyltetrahydrofolate + 1-(5'-Phosphoribosyl)-5-amino-4-imidazolecarboxamide <=> Tetrahydrofolate + 1-(5'-Phosphoribosyl)-5-formamido-4-imidazolecarboxamide (R04560, EC 2.1.2.3). Catalysed by phosphoribosylglycinamide/phosphoribosylaminoimidazolecarboxamide formyltransferase: DV706_03465.
Step 11: 1-(5'-Phosphoribosyl)-5-formamido-4-imidazolecarboxamide <=> IMP. IMP + H2O <=> 1-(5'-Phosphoribosyl)-5-formamido-4-imidazolecarboxamide (R01127, EC 3.5.4.10). Catalysed by IMP cyclohydrolase: DV706_06685.

[Adenine ribonucleotide biosynthesis, IMP => ADP,ATP (module M00049, complete in this genome)]
Step 1: IMP => N6-(1,2-Dicarboxyethyl)-AMP. GTP + IMP + L-Aspartate <=> GDP + Orthophosphate + N6-(1,2-Dicarboxyethyl)-AMP (R01135, EC 6.3.4.4). Catalysed by adenylosuccinate synthase: DV706_01770, DV706_15500.
Step 2: N6-(1,2-Dicarboxyethyl)-AMP => AMP. N6-(1,2-Dicarboxyethyl)-AMP <=> Fumarate + AMP (R01083, EC 4.3.2.2). Catalysed by adenylosuccinate lyase: DV706_03460.
Step 3: AMP <=> ADP. ATP + AMP <=> 2 ADP (R00127, EC 2.7.4.3). Catalysed by adenylate kinase: DV706_16720, DV706_00550; adenylate kinase: DV706_14480.
Step 4: ADP <=> ATP. ATP + NDP <=> ADP + Nucleoside triphosphate (R00331, EC 2.7.4.6). Catalysed by nucleoside-diphosphate kinase: DV706_11850.

[Deoxyribonucleotide biosynthesis, ADP/GDP/CDP/UDP => dATP/dGTP/dCTP/dUTP (module M00053, complete in this genome)]
Step 1: ADP => dADP. dADP + Thioredoxin disulfide + H2O <=> Thioredoxin + ADP (R02017, EC 1.17.4.1). Catalysed by ribonucleoside-diphosphate reductase alpha chain: DV706_00045, DV706_17225; ribonucleoside-diphosphate reductase beta chain: DV706_00955, DV706_16315.
Step 2: dADP <=> dATP. ATP + dADP <=> ADP + dATP (R01137, EC 2.7.4.6). Catalysed by nucleoside-diphosphate kinase: DV706_11850.
Step 3: New starting compound: GDP => dGDP. dGDP + Thioredoxin disulfide + H2O <=> GDP + Thioredoxin (R02019, EC 1.17.4.1). Catalysed by ribonucleoside-diphosphate reductase alpha chain: DV706_00045, DV706_17225; ribonucleoside-diphosphate reductase beta chain: DV706_00955, DV706_16315.
Step 4: dGDP <=> dGTP. ATP + dGDP <=> ADP + dGTP (R01857, EC 2.7.4.6). Catalysed by nucleoside-diphosphate kinase: DV706_11850.
Step 5: New starting compound: CDP => dCDP. dCDP + Thioredoxin disulfide + H2O <=> Thioredoxin + CDP (R02024, EC 1.17.4.1). Catalysed by ribonucleoside-diphosphate reductase alpha chain: DV706_00045, DV706_17225; ribonucleoside-diphosphate reductase beta chain: DV706_00955, DV706_16315.
Step 6: dCDP => dCTP. ATP + dCDP <=> ADP + dCTP (R02326, EC 2.7.4.6). Catalysed by nucleoside-diphosphate kinase: DV706_11850.
Step 7: New starting compound: UDP => dUDP. dUDP + Thioredoxin disulfide + H2O <=> Thioredoxin + UDP (R02018, EC 1.17.4.1). Catalysed by ribonucleoside-diphosphate reductase alpha chain: DV706_00045, DV706_17225; ribonucleoside-diphosphate reductase beta chain: DV706_00955, DV706_16315.
Step 8: dUDP => dUTP. ATP + dUDP <=> ADP + dUTP (R02331, EC 2.7.4.6). Catalysed by nucleoside-diphosphate kinase: DV706_11850.

[Guanine ribonucleotide biosynthesis, IMP => GDP,GTP (module M00050, partly present)]
Step 1: IMP => Xanthosine 5'-phosphate. IMP + NAD+ + H2O <=> Xanthosine 5'-phosphate + NADH + H+ (R01130, EC 1.1.1.205). Catalysed by IMP dehydrogenase: DV706_13865.
Step 2: Xanthosine 5'-phosphate => GMP. ATP + Xanthosine 5'-phosphate + Ammonia <=> AMP + Diphosphate + GMP (R01230, EC 6.3.5.2). Catalysed by GMP synthase (glutamine-hydrolysing): DV706_05915, DV706_03520, DV706_07040, DV706_12645. Alternatively: ATP + Xanthosine 5'-phosphate + L-Glutamine + H2O <=> AMP + Diphosphate + GMP + L-Glutamate (R01231, EC 6.3.5.2). Catalysed by GMP synthase (glutamine-hydrolysing): DV706_05915, DV706_03520, DV706_07040, DV706_12645.
Step 3: GMP <=> GDP. Reaction R00332. No gene is listed for this step.
Step 4: GDP <=> GTP. ATP + GDP <=> ADP + GTP (R00330, EC 2.7.4.6). Catalysed by nucleoside-diphosphate kinase: DV706_11850.

[Further reactions]
* IMP => Inosine. IMP + H2O <=> Inosine + Orthophosphate (R01126, EC 3.1.3.5). Catalysed by 5'/3'-nucleotidase: surE (DV706_12350), surE (DV706_12585).
* AMP => Adenosine. AMP + H2O <=> Adenosine + Orthophosphate (R00183, EC 3.1.3.5). Catalysed by 5'/3'-nucleotidase: surE.
* (S)-Allantoin <=> Allantoate. (S)-Allantoin + H2O <=> Allantoate (R02425, EC 3.5.2.5). Catalysed by allantoinase: allB (DV706_20380).
* GMP => Guanosine. GMP + H2O <=> Guanosine + Orthophosphate (R01227, EC 3.1.3.5). Catalysed by 5'/3'-nucleotidase: surE.
* Guanosine <=> Guanine. Guanosine + Orthophosphate <=> Guanine + alpha-D-Ribose 1-phosphate (R02147, EC 2.4.2.15). Catalysed by guanosine phosphorylase: DV706_08835.
* D-Ribose 5-phosphate => 5-Phospho-alpha-D-ribose 1-diphosphate. ATP + D-Ribose 5-phosphate <=> AMP + 5-Phospho-alpha-D-ribose 1-diphosphate (R01049, EC 2.7.6.1). Catalysed by ribose-phosphate pyrophosphokinase: DV706_07280.
* 1-(5'-Phosphoribosyl)-5-amino-4-imidazolecarboxamide <=> 5-Amino-4-imidazolecarboxyamide. 1-(5'-Phosphoribosyl)-5-amino-4-imidazolecarboxamide + Diphosphate <=> 5-Amino-4-imidazolecarboxyamide + 5-Phospho-alpha-D-ribose 1-diphosphate (R04378, EC 2.4.2.7). Catalysed by adenine phosphoribosyltransferase: DV706_03115, DV706_10090, DV706_11770, DV706_13770.
* dAMP <=> dADP. ATP + dAMP <=> ADP + dADP (R01547, EC 2.7.4.3). Catalysed by adenylate kinase: DV706_16720, DV706_00550; adenylate kinase: DV706_14480.
* dAMP <=> Deoxyadenosine. dAMP + H2O <=> Deoxyadenosine + Orthophosphate (R02088, EC 3.1.3.5). Catalysed by 5'/3'-nucleotidase: surE.
* AMP <=> Adenine. AMP + Diphosphate <=> Adenine + 5-Phospho-alpha-D-ribose 1-diphosphate (R00190, EC 2.4.2.7). Catalysed by adenine phosphoribosyltransferase: DV706_03115, DV706_10090, DV706_11770, DV706_13770.
* AMP => Adenine. AMP + Orthophosphate <=> Adenine + D-Ribose 1,5-bisphosphate (R10836, EC 2.4.2.57). Catalysed by AMP phosphorylase: DV706_02185.
* Xanthosine 5'-phosphate => Xanthosine. Xanthosine 5'-phosphate + H2O <=> Xanthosine + Orthophosphate (R02719, EC 3.1.3.5). Catalysed by 5'/3'-nucleotidase: surE.
* (S)-Allantoin <=> (R)(-)-Allantoin (R03925, EC 5.1.99.3). Catalysed by allantoin racemase: DV706_21425.
* Urea => HCO3- + Ammonia. Urea + 2 H2O <=> HCO3- + 2 Ammonia (R13420, EC 3.5.1.5). Catalysed by urease subunit alpha: ureC (DV706_19000); urease subunit beta: DV706_19005; urease subunit gamma: DV706_18995.
* ADP => P1,P4-Bis(5'-adenosyl)tetraphosphate. ADP + ATP <=> Orthophosphate + P1,P4-Bis(5'-adenosyl)tetraphosphate (R00126, EC 2.7.7.53). Catalysed by ATP adenylyltransferase: DV706_08805.
* ATP => ADP. ATP + H2O <=> ADP + Orthophosphate (R00086, EC 3.6.1.15). Catalysed by nucleoside-triphosphatase: DV706_10210.
* ATP => 3',5'-Cyclic AMP. ATP <=> 3',5'-Cyclic AMP + Diphosphate (R00089, EC 4.6.1.1). Catalysed by adenylate cyclase, class 2: cyaB (DV706_13385).
* dGTP => dGMP. dGTP + H2O <=> dGMP + Diphosphate (R01855, EC 3.6.1.-). Catalysed by XTP/dITP diphosphohydrolase: DV706_09545.
* dGMP <=> Deoxyguanosine. dGMP + H2O <=> Deoxyguanosine + Orthophosphate (R01968, EC 3.1.3.5). Catalysed by 5'/3'-nucleotidase: surE.
* N6-Succino-2-amino-2'-deoxyadenylate => dZMP. N6-Succino-2-amino-2'-deoxyadenylate <=> dZMP + Fumarate (R12851, EC 4.3.2.2). Catalysed by adenylosuccinate lyase: DV706_03460.
* dZDP => dZTP. dZDP + ATP <=> dZTP + ADP (R12853, EC 2.7.4.6). Catalysed by nucleoside-diphosphate kinase: DV706_11850.
* GTP => 3',5'-Cyclic GMP. GTP <=> 3',5'-Cyclic GMP + Diphosphate (R00434, EC 4.6.1.1). Catalysed by adenylate cyclase, class 2: cyaB.
* ITP => IDP. ITP + H2O <=> IDP + Orthophosphate (R00719, EC 3.6.1.73). Catalysed by inosine/xanthosine triphosphatase: yjjX (DV706_03300).
* IDP <=> ITP. ATP + IDP <=> ADP + ITP (R00722, EC 2.7.4.6). Catalysed by nucleoside-diphosphate kinase: DV706_11850.
* ITP => IMP. ITP + H2O <=> IMP + Diphosphate (R00720, EC 3.6.1.66). Catalysed by XTP/dITP diphosphohydrolase: DV706_09545.
* ADP-ribose => D-Ribose 5-phosphate. ADP-ribose + H2O <=> AMP + D-Ribose 5-phosphate (R01054, EC 3.6.1.13, 3.6.1.-). Catalysed by ADP-ribose diphosphatase: DV706_03660, DV706_06200.
* alpha-D-Ribose 1-phosphate <=> D-Ribose 5-phosphate (R01057, EC 5.4.2.2, 5.4.2.7). Catalysed by phosphomannomutase / phosphoglucomutase: glmM (DV706_07265); phosphopentomutase: DV706_11620.
* XTP => Xanthosine 5'-phosphate. XTP + H2O <=> Xanthosine 5'-phosphate + Diphosphate (R02720, EC 3.6.1.66). Catalysed by XTP/dITP diphosphohydrolase: DV706_09545.
* dIDP <=> dITP. ATP + dIDP <=> ADP + dITP (R03530, EC 2.7.4.6). Catalysed by nucleoside-diphosphate kinase: DV706_11850.
* dITP => 2'-Deoxyinosine 5'-phosphate. dITP + H2O <=> 2'-Deoxyinosine 5'-phosphate + Diphosphate (R03531, EC 3.6.1.66). Catalysed by XTP/dITP diphosphohydrolase: DV706_09545.
* 3'-AMP => Adenosine. 3'-AMP + H2O <=> Adenosine + Orthophosphate (R01562, EC 3.1.3.6). Catalysed by 5'/3'-nucleotidase: surE.
* Guanosine 3'-phosphate => Guanosine. Guanosine 3'-phosphate + H2O <=> Guanosine + Orthophosphate (R02148, EC 3.1.3.6). Catalysed by 5'/3'-nucleotidase: surE.
* Adenylyl sulfate => P1,P4-Bis(5'-adenosyl)tetraphosphate. Adenylyl sulfate + ATP <=> Sulfate + P1,P4-Bis(5'-adenosyl)tetraphosphate (R01618, EC 2.7.7.53). Catalysed by ATP adenylyltransferase: DV706_08805.

[Compounds on the reference map, across all species]
ATP; ADP; CO2; Ammonia; AMP; GDP; Glycine; DNA; GTP; RNA; Glyoxylate; 3'-Phosphoadenylyl sulfate; Adenosine 3',5'-bisphosphate; Sulfate; L-Glutamine; ITP; Urea; IDP; D-Ribose 5-phosphate; 5-Phospho-alpha-D-ribose 1-diphosphate; IMP; dATP; GMP; Adenine; Carbamoyl phosphate; dADP; Oxalate; Adenosine; Adenylyl sulfate; Guanine; Hypoxanthine; dGTP; HCO3-; Inosine; ADP-ribose; Deoxyguanosine; dAMP; dGDP; dGMP; Urate; Xanthine; Guanosine; Allantoate; Deoxyadenosine; 3',5'-Cyclic AMP; (S)-Ureidoglycolate; alpha-D-Ribose 1-phosphate; Xanthosine 5'-phosphate; XTP; Oxalureate; 3',5'-Cyclic GMP; Guanosine 3',5'-bis(diphosphate); P1,P4-Bis(5'-adenosyl)tetraphosphate; P1,P4-Bis(5'-guanosyl) tetraphosphate; dIDP; dITP; 3'-AMP; Oxamate; Xanthosine; (S)-Ureidoglycine; (R)(-)-Allantoin; (S)-Allantoin; 2',3'-Cyclic AMP; N-Formiminoglycine; 5-Phosphoribosylamine; Aminoimidazole ribotide; Adenosine tetraphosphate; Inosine 5'-tetraphosphate; N6-(1,2-Dicarboxyethyl)-AMP; 5'-Phosphoribosylglycinamide; 5-Amino-4-imidazolecarboxyamide; 5'-Phosphoribosyl-N-formylglycinamide; P1,P4-Bis(5'-xanthosyl) tetraphosphate; Guanosine 3'-diphosphate 5'-triphosphate; 2-(Formamido)-N1-(5'-phosphoribosyl)acetamidine; 1-(5'-Phosphoribosyl)-5-amino-4-imidazolecarboxamide; 1-(5'-Phosphoribosyl)-5-formamido-4-imidazolecarboxamide; 1-(5-Phospho-D-ribosyl)-5-amino-4-imidazolecarboxylate; 1-(5'-Phosphoribosyl)-5-amino-4-(N-succinocarboxamide)-imidazole; 5-Aminoimidazole; Deoxyinosine; Urate-3-ribonucleoside; 5-Ureido-4-imidazole carboxylate; 5-Amino-4-imidazole carboxylate; Acetyl adenylate; Guanosine 3'-phosphate; 2',3'-Cyclic GMP; Imidazolone; 2'-Deoxyinosine 5'-phosphate; P1,P3-Bis(5'-adenosyl) triphosphate; 5'-Benzoylphosphoadenosine; 5'-Butyrylphosphoinosine; 5-Hydroxyisourate; 5-Hydroxy-2-oxo-4-ureido-2,5-dihydro-1H-imidazole-5-carboxylate; 5-Carboxyamino-1-(5-phospho-D-ribosyl)imidazole; N6-Succino-2-amino-2'-deoxyadenylate; dZMP; dZDP; dZTP; 8-Hydroxyadenine; 2,8-Dihydroxyadenine

[Modules complete in this genome]
* De novo purine biosynthesis, PRPP + glutamine => IMP (M00048)
* Adenine ribonucleotide biosynthesis, IMP => ADP,ATP (M00049)
* Deoxyribonucleotide biosynthesis, ADP/GDP/CDP/UDP => dATP/dGTP/dCTP/dUTP (M00053)
* PRPP biosynthesis, ribose-5P => PRPP (M00005)
* Pentose bisphosphate pathway (nucleoside degradation), archaea, nucleoside/NMP => 3-PGA/glycerone phosphate (M00968)

[Related pathways]
* Pentose phosphate pathway; Arginine biosynthesis; Alanine, aspartate and glutamate metabolism; Glycine, serine and threonine metabolism; Histidine metabolism; Glyoxylate and dicarboxylate metabolism; Thiamine metabolism; Riboflavin metabolism; Folate biosynthesis
